Cyanoamino acid metabolism in unclassified Bacteroides (metagenomic species pangenome msp_1904)
Subsystem of Gut microbiome atlas model msp_1904, a genome-scale metabolic model of unclassified Bacteroides (metagenomic species pangenome msp_1904). It holds 5 reactions.
The model file names no subsystems; reactions are grouped by the subsystem or pathway that their identifiers have in BiGG, VMH, KEGG or MetaCyc, so a group may be only a fragment of its pathway.

1. gamma-Amino-gamma-cyanobutanoate aminohydrolase (rxn01377), EC 3.5.5.1
   NH3 + L-Glutamate → 2 H2O + H+ + 4-Amino-4-cyanobutanoic acid  (cytosol)

2. amygdalin beta-glucosidase (rxn02139), EC 3.2.1.117
   H2O + (R)-Amygdalin → D-Glucose + (R)-Prunasin  (cytosol)

3. (R)-Prunasin beta-D-glucohydrolase (rxn01860), EC 3.2.1.118
   H2O + (R)-Prunasin → D-Glucose + Mandelonitrile  (cytosol)

4. alpha-Aminopropiononitrile aminohydrolase (rxn02525), EC 3.5.5.1
   NH3 + Alanine → 2 H2O + H+ + alpha-Aminopropiononitrile  (cytosol)

5. nitrilase (rxn09519), EC 3.5.5.1
   NH3 + L-Alanine → 2 H2O + H+ + alpha-Aminopropiononitrile  (cytosol)